Kievitone biosynthesis

Organism: Cajanus cajan
Source: Plant Reactome R-CCA-1119569

Inferred computationally, by protein orthology, from the curated rice pathway; names of forms and residue numbers follow that pathway's proteins.

Part of: Secondary metabolism

Steps:

Step 1. 2'-hydroxygenistein+dimethylallyl-PP->2,3-dehydrokievitone+diphosphate
Equation: 2'-hydroxygenistein + DMAPP => 2,3-dehydrokievitone + PPi
Takes place in: cytosol
Catalyst: C.cajan_16869 [plastid stroma], dimethylallyltranstransferase activity (EC 2.5.1.1)
Where:
  DMAPP = prenyl diphosphate

Genes (1): C.cajan_16869